Phosphatidylglycerol biosynthesis in Salinibacillus kushneri

Class: Phospholipid metabolism. Proteins placed by automatic annotation (unreviewed entries).

Sub-pathway: phosphatidylglycerol from CDP-diacylglycerol
Step 1 of 2: CDP-diacylglycerol--glycerol-3-phosphate 1-phosphatidyltransferase (EC 2.7.8.5). Genes: SAMN05421676_104285 (A0A1I0E394)
  a CDP-1,2-diacyl-sn-glycerol + sn-glycerol 3-phosphate = a 1,2-diacyl-sn-glycero-3-phospho-(1'-sn-glycero-3'-phosphate) + CMP + H(+) [RHEA:12593]
